# Ascorbate and aldarate metabolism - Arthrobacter sp. PAMC25564
KEGG pathway artp00053
Organism: Arthrobacter sp. PAMC25564 (Prokaryotes > Bacteria > Actinomycetota > Arthrobacter)
Derived from the reference map by orthology, which does not show that the pathway is active here.
Class: Metabolism > Carbohydrate metabolism

Reactions
- UDP-glucose => UDP-glucuronate. UDP-glucose + H2O + 2 NAD+ <=> UDP-glucuronate + 2 NADH + 2 H+ (R00286, EC 1.1.1.22). Catalysed by UDPglucose 6-dehydrogenase: E5206_13805, E5206_13995, E5206_17845.
- beta-D-Glucuronoside => D-Glucuronate. H2O + beta-D-Glucuronoside <=> D-Glucuronate + Alcohol (R01478, EC 3.2.1.31). Catalysed by beta-glucuronidase: uidA (E5206_01060).
- D-Glucuronolactone <=> D-Glucarate. D-Glucuronolactone + NAD+ + 2 H2O <=> D-Glucarate + NADH + H+ (R02957, EC 1.2.1.3). Catalysed by aldehyde dehydrogenase (NAD+): E5206_02555, E5206_10720, E5206_12420.
- 2,5-Dioxopentanoate <=> 2-Oxoglutarate. 2,5-Dioxopentanoate + NADP+ + H2O <=> 2-Oxoglutarate + NADPH + H+ (R00264, EC 1.2.1.3). Catalysed by aldehyde dehydrogenase (NAD+): E5206_02555, E5206_10720, E5206_12420.
- 5-Dehydro-4-deoxy-D-glucarate <=> 2-Hydroxy-3-oxopropanoate + Pyruvate. 5-Dehydro-4-deoxy-D-glucarate <=> Pyruvate + 2-Hydroxy-3-oxopropanoate (R02754, EC 4.1.2.20). Catalysed by 2-dehydro-3-deoxyglucarate aldolase: E5206_05230.
- 2-Hydroxy-3-oxopropanoate + Pyruvate <=> 2-Dehydro-3-deoxy-D-glucarate (R03277, EC 4.1.2.20). Catalysed by 2-dehydro-3-deoxyglucarate aldolase: E5206_05230.

Compounds on the reference map, across all species
Pyruvate; 2-Oxoglutarate; UDP-glucose; Ascorbate; GDP-mannose; myo-Inositol; UDP-glucuronate; D-Glucuronate; D-Arabinose; D-Xylulose 5-phosphate; L-Arabinose; D-Galacturonate; 2,5-Dioxopentanoate; L-Arabinonate; D-Tagaturonate; UDP-D-galacturonate; 3-Dehydro-L-gulonate; D-Arabinono-1,4-lactone; 5-Dehydro-4-deoxy-D-glucarate; 2-Dehydro-3-deoxy-L-arabinonate; L-Gulonate; D-Glucarate; D-Arabinonate; D-Galactarate; L-Gulono-1,4-lactone; Monodehydroascorbate; L-Ribulose 5-phosphate; L-Arabinono-1,4-lactone; L-Galactono-1,4-lactone; 2-Hydroxy-3-oxopropanoate; Threonate; L-Galactose; GDP-L-galactose; D-Glucuronolactone; beta-D-Glucuronoside; 3-Dehydro-L-threonate; L-xylo-Hexulonolactone; L-Xylulose 5-phosphate; 2-Dehydro-3-deoxy-D-xylonate; 2-Dehydro-3-deoxy-D-glucarate; 1-Phospho-alpha-D-galacturonate; (4R,5S)-4,5,6-Trihydroxy-2,3-dioxohexanoate; D-Glucuronate 1-phosphate; L-Xylonate; L-Lyxonate; Dehydroascorbate; Dehydro-D-arabinono-1,4-lactone; 3-Dehydro-L-gulonate 6-phosphate; L-Gulose; L-Gulose 1-phosphate; GDP-L-gulose; beta-L-Galactose 1-phosphate; L-Galactonate; L-Ascorbate 6-phosphate; D-Galactaro-1,5-lactone; D-Galactaro-1,4-lactone; L-Galactono-1,5-lactone

Related pathways
- Citrate cycle (TCA cycle); Pentose and glucuronate interconversions; Fructose and mannose metabolism; Amino sugar and nucleotide sugar metabolism; Glyoxylate and dicarboxylate metabolism
